Organism: Davidia involucrata
Source: MapMan bin assignment (PLAZA 5.0)

Component (3):
Dinv30245, Dinv30555, Dinv14215

Component (2):
Dinv40816, Dinv07830

MapMan bin: Chromatin organisation > DNA methylation > RNA-independent DNA methylation > ASI1-AIPP1-EDM2 chromatin silencing regulator complex
Identifier: 12.5.2.5
Parent bin: Chromatin organisation > DNA methylation > RNA-independent DNA methylation
Child terms with annotated genes: Chromatin organisation > DNA methylation > RNA-independent DNA methylation > ASI1-AIPP1-EDM2 chromatin silencing regulator complex > component ASI1/IBM2 (3); Chromatin organisation > DNA methylation > RNA-independent DNA methylation > ASI1-AIPP1-EDM2 chromatin silencing regulator complex > component EDM2 (2)
